Chlorocyclohexane and chlorobenzene degradation - Neopusillimonas aromaticivorans
KEGG pathway narm00361
Organism: Neopusillimonas aromaticivorans (Prokaryotes > Bacteria > Betaproteobacteria > Neopusillimonas)
Derived from the reference map by orthology, which does not show that the pathway is active here.
Only part of this genome's gene assignments is listed here.
Class: Metabolism > Xenobiotics biodegradation and metabolism

## Reactions
2-Chloromaleylacetate => 2-Maleylacetate. 2-Chloromaleylacetate + NADH <=> 2-Maleylacetate + NAD+ + Cl- (R05355, EC 1.3.1.32). Catalysed by maleylacetate reductase: N7E01_06165.
2,5-Dichloro-4-oxohex-2-enedioate => 2-Chloro-3-oxoadipate. 2,5-Dichloro-4-oxohex-2-enedioate + 2 NADH + 2 H+ <=> 2-Chloro-3-oxoadipate + Hydrochloric acid + 2 NAD+ (R06848, EC 1.3.1.32). Catalysed by maleylacetate reductase: N7E01_06165.
4-Chlorocatechol => 3-Chloro-cis,cis-muconate. 4-Chlorocatechol + Oxygen <=> 3-Chloro-cis,cis-muconate (R04258, EC 1.13.11.1). Catalysed by catechol 1,2-dioxygenase: catA (N7E01_08715).
3-Chloro-cis,cis-muconate => Protoanemonin. 3-Chloro-cis,cis-muconate <=> Protoanemonin + Hydrochloric acid + CO2 (R05390, EC 5.5.1.1). Catalysed by muconate cycloisomerase: N7E01_08725.
Tetrachlorocatechol => Tetrachloro-cis,cis-muconate. Tetrachlorocatechol + Oxygen <=> Tetrachloro-cis,cis-muconate (R09134, EC 1.13.11.1). Catalysed by catechol 1,2-dioxygenase: catA.
2,3,5-Trichloromaleylacetate => 2,4-Dichloro-3-oxoadipate. 2,3,5-Trichloromaleylacetate + 2 NADH + 2 H+ <=> 2,4-Dichloro-3-oxoadipate + 2 NAD+ + Hydrochloric acid (R09137, EC 1.3.1.32). Catalysed by maleylacetate reductase: N7E01_06165.
2,3,5-Trichloromaleylacetate => 2,4-Dichloro-3-oxoadipate. 2,3,5-Trichloromaleylacetate + 2 NADPH + 2 H+ <=> 2,4-Dichloro-3-oxoadipate + 2 NADP+ + Hydrochloric acid (R09138, EC 1.3.1.32). Catalysed by maleylacetate reductase: N7E01_06165.
